One carbon pool by folate in Nocardia araoensis NBRC 100135
Subsystem of 1206722.4 (emmamglass/ProbioticsAndWomensHealth), a genome-scale metabolic model of Nocardia araoensis NBRC 100135. It holds 17 reactions and 21 genes.
The model file names no subsystems; reactions are grouped by the subsystem or pathway that their identifiers have in BiGG, VMH, KEGG or MetaCyc, so a group may be only a fragment of its pathway.
Identifiers like noz:DMB37_16305 are KEGG genes, often of other species, which seem to stand in for this genome's matching genes.

1. 5-Formyltetrahydrofolate Cyclo-Ligase (rxn32228_c), EC 6.3.3.2
   5-Formyltetrahydrofolate + ATP → ADP + Phosphate + 5-10-Methenyltetrahydrofolate  (cytosol)
   Genes: noz:DMB37_16305 or ahg:AHOG_18395 or lpil:LIP_0154

2. N2-Formyl-N1-(5-phospho-D-ribosyl)glycinamide formyltransferase (rxn35343_c), EC 2.1.2.2
   N-Formyl-GAR + 2 H+ + Tetrahydrofolate ⇌ 5-10-Methenyltetrahydrofolate + GAR + H2O  (cytosol)
   Genes: ssan:NX02_14290 or nfa:NFA_49870

3. Methenyltetrahydrofolate Cyclohydrolase (rxn35246_c), EC 3.5.4.9
   H+ + 10-Formyltetrahydrofolate ⇌ H2O + 5-10-Methenyltetrahydrofolate  (cytosol)
   Genes: noz:DMB37_06195

4. Methylenetetrahydrofolate Dehydrogenase (Nadp+) (rxn32777_c), EC 1.5.1.5
   NADPH + 5-10-Methenyltetrahydrofolate ⇌ NADP + 5-10-Methylenetetrahydrofolate  (cytosol)
   Genes: noz:DMB37_06195

5. 5-Methyltetrahydrofolate:Nad+ Oxidoreductase (rxn35346_c), EC 1.5.1.20
   NADH + H+ + 5-10-Methylenetetrahydrofolate ⇌ NAD + 5-Methyltetrahydrofolate  (cytosol)
   Genes: bbar:RHAL1_02630 or noz:DMB37_32135

6. 5,10-methylenetetrahydrofolate reductase (FADH)-(NADP) (rxn31870_c), EC 1.5.1.20
   NADPH + H+ + 5-10-Methylenetetrahydrofolate ⇌ NADP + 5-Methyltetrahydrofolate  (cytosol)
   Genes: bbar:RHAL1_02630 or noz:DMB37_32135

7. 5-Formiminotetrahydrofolate ammonia-lyase (cyclizing) (rxn01654_c), EC 4.3.1.4
   5-Formiminotetrahydrofolate + 2 H+ ⇌ NH3 + 5-10-Methenyltetrahydrofolate  (cytosol)
   Genes: lpil:LIP_0268

8. 5-Formyltetrahydrofolate:L-glutamate N-formiminotransferase (rxn02283_c), EC 2.1.2.5
   L-Glutamate + 5-Formyltetrahydrofolate → N-Formyl-L-glutamate + H+ + Tetrahydrofolate  (cytosol)
   Genes: lpil:LIP_0268

9. Formate--Tetrahydrofolate Ligase (rxn31923_c), EC 6.3.4.3
   ATP + Formate + Tetrahydrofolate ⇌ ADP + Phosphate + 10-Formyltetrahydrofolate  (cytosol)
   Genes: asac:ATHSA_0965

10. 10-Formyltetrahydrofolate:L-methionyl-tRNA N-formyltransferase (rxn30128_c), EC 2.1.2.9
   L-Methionyl-tRNA + 10-Formyltetrahydrofolate ⇌ N-Formylmethionyl-tRNA + H+ + Tetrahydrofolate  (cytosol)
   Genes: thef:E1B22_08265 or ean:Eab7_1776 or nah:F5544_27800 or tmr:Tmar_0918

11. 5,6,7,8-Tetrahydrofolate:Nadp+ Oxidoreductase (rxn12649_c), EC 1.5.1.3
   Folate + 2 NADPH + 2 H+ ⇌ 2 NADP + Tetrahydrofolate  (cytosol)
   Genes: orn:DV701_17960 or nah:F5544_40335 or kse:Ksed_09350 or fia:NA23_00130

12. 5,6,7,8-tetrahydrofolate:NADP+ oxidoreductase (rxn30104_c), EC 1.5.1.3
   NADP + Tetrahydrofolate ⇌ NADPH + H+ + Dihydrofolate  (cytosol)
   Genes: orn:DV701_17960 or nah:F5544_40335 or kse:Ksed_09350 or fia:NA23_00130

13. Dihydrofolate:NAD+ oxidoreductase (rxn01601_c), EC 1.5.1.3
   Dihydrofolate + NAD ⇌ NADH + H+ + Folate  (cytosol)
   Genes: orn:DV701_17960 or nah:F5544_40335 or kse:Ksed_09350 or fia:NA23_00130

14. 5,6,7,8-Tetrahydrofolate:NAD+ oxidoreductase (rxn14120_c), EC 1.5.1.3
   2 NAD + Tetrahydrofolate ⇌ 2 NADH + 2 H+ + Folate  (cytosol)
   Genes: orn:DV701_17960 or nah:F5544_40335 or kse:Ksed_09350 or fia:NA23_00130

15. Dihydrofolate:NADP+ oxidoreductase (rxn01602_c), EC 1.5.1.3
   NADP + Dihydrofolate ⇌ NADPH + H+ + Folate  (cytosol)
   Genes: orn:DV701_17960 or nah:F5544_40335 or kse:Ksed_09350 or fia:NA23_00130

16. 5,6,7,8-Tetrahydrofolate:NAD+ oxidoreductase (rxn32434_c), EC 1.5.1.3
   NADH + H+ + Dihydrofolate ⇌ NAD + Tetrahydrofolate  (cytosol)
   Genes: orn:DV701_17960 or nah:F5544_40335 or kse:Ksed_09350 or fia:NA23_00130

17. RXN-6321 (rxn24149_c), EC 2.1.2.10
   H+ + 5-Formyltetrahydrofolate → H2O + 5-10-Methenyltetrahydrofolate  (cytosol)
   Genes: htr:EPV75_09235 or nde:NIDE1059 or noz:DMB37_31905